# Secondary metabolism > terpenoids > terpene biosynthesis > mono-/sesquiterpene-/diterpene synthase

Organism: Medicago truncatula
Source: MapMan bin assignment (PLAZA 5.0)

Genes assigned to this bin (37):
- Medtr2g010960
- Medtr2g012870
- Medtr2g012900
- Medtr2g064425
- Medtr2g065450
- Medtr2g081980
- Medtr2g082010
- Medtr2g082050
- Medtr2g082060
- Medtr2g089120
- Medtr2g089130
- Medtr3g052120
- Medtr3g063120
- Medtr3g063140
- Medtr3g063160
- Medtr3g063170
- Medtr3g464190
- Medtr3g465090
- Medtr4g019550
- Medtr4g045810
- Medtr4g048460
- Medtr4g081460
- Medtr4g092010
- Medtr4g092020
- Medtr5g062230
- Medtr5g073200
- Medtr5g073260
- Medtr5g094530
- Medtr5g094620
- Medtr6g008560
- Medtr6g039440
- Medtr6g064980
- Medtr6g065040
- Medtr7g010710
- Medtr7g050990
- Medtr8g007515
- Medtr8g057020

Identifier: 9.1.4.2
Parent bin: Secondary metabolism > terpenoids > terpene biosynthesis
